Organism: Pseudomonas oryzae. Proteins placed by automatic annotation (unreviewed entries).

Sub-pathway: FMN from riboflavin (ATP route)
Step 1 of 1: riboflavin kinase (EC 2.7.1.26); FAD synthase (EC 2.7.7.2). Genes: SAMN05216221_2723 (A0A1H1VD64)
  riboflavin + ATP = FMN + ADP + H(+) [RHEA:14357]
  FMN + ATP + H(+) = FAD + diphosphate [RHEA:17237]

Pathway: FMN biosynthesis (cofactor biosynthesis) in Pseudomonas oryzae.
